One subsystem of AGORA2 Klebsiella oxytoca CAV1335, a genome-scale metabolic model of Klebsiella oxytoca CAV1335, version 2.01: 22 reactions and 23 genes.
Reactions are grouped by the subsystem they have in other AGORA2 strains.

reaction | equation | compartment | EC | gene rule | PMID
1,4-beta-D-Glucan glucohydrolase | cellobiose + H2O → 2 D-glucose | cytoplasm | 3.2.1.21 | Klebsiella_oxytoca_CAV1335__.RAST.CDS.6074 or Klebsiella_oxytoca_CAV1335__.RAST.CDS.1054 or Klebsiella_oxytoca_CAV1335__.RAST.CDS.1984 or Klebsiella_oxytoca_CAV1335__.RAST.CDS.4839 or Klebsiella_oxytoca_CAV1335__.RAST.CDS.237 or Klebsiella_oxytoca_CAV1335__.RAST.CDS.4641 | -
beta-glucosidase (methyl-alpha-D-glucoside) | H2O + alpha-Methyl-D-glucoside ⇌ D-glucose + methanol | cytoplasm | 3.2.1.21 | Klebsiella_oxytoca_CAV1335__.RAST.CDS.1054 or Klebsiella_oxytoca_CAV1335__.RAST.CDS.1984 or Klebsiella_oxytoca_CAV1335__.RAST.CDS.4839 or Klebsiella_oxytoca_CAV1335__.RAST.CDS.4641 or Klebsiella_oxytoca_CAV1335__.RAST.CDS.237 or Klebsiella_oxytoca_CAV1335__.RAST.CDS.6074 | -
beta-glucosidase | H2O + beta-Methylglucoside ⇌ D-glucose + methanol | cytoplasm | 3.2.1.21 | Klebsiella_oxytoca_CAV1335__.RAST.CDS.6074 or Klebsiella_oxytoca_CAV1335__.RAST.CDS.4641 or Klebsiella_oxytoca_CAV1335__.RAST.CDS.4839 or Klebsiella_oxytoca_CAV1335__.RAST.CDS.237 or Klebsiella_oxytoca_CAV1335__.RAST.CDS.1984 or Klebsiella_oxytoca_CAV1335__.RAST.CDS.1054 | -
beta-fructofuranosidase | H2O + Sucrose 6-phosphate → D-Fructose + D-Glucose 6-phosphate | cytoplasm | 3.2.1.26 | - | -
alpha,alpha-trehalose-phosphate synthase (UDP-forming) | D-Glucose 6-phosphate + UDPglucose → H+ + alpha,alpha-Trehalose 6-phosphate + UDP | cytoplasm | 2.4.1.15 | Klebsiella_oxytoca_CAV1335__.RAST.CDS.5887 | -
trehalose-6-phosphate hydrolase | H2O + alpha,alpha-Trehalose 6-phosphate → D-Glucose 6-phosphate + D-glucose | cytoplasm | 3.2.1.93 | Klebsiella_oxytoca_CAV1335__.RAST.CDS.2967 | -
trehalose-phosphatase | H2O + alpha,alpha-Trehalose 6-phosphate → phosphate + Trehalose | cytoplasm | 3.1.3.12 | Klebsiella_oxytoca_CAV1335__.RAST.CDS.5886 | -
maltose trehalose isomerase | Trehalose ⇌ Maltose | cytoplasm | 5.4.99.16 | Klebsiella_oxytoca_CAV1335__.RAST.CDS.189 | -
Amylomaltase (maltotriose) | Maltose + maltotriose → D-glucose + Maltotetraose | cytoplasm | 2.4.1.25 | Klebsiella_oxytoca_CAV1335__.RAST.CDS.3931 | -
Amylomaltase (maltotetraose) | Maltose + Maltotetraose → D-glucose + maltopentaose | cytoplasm | 2.4.1.25 | Klebsiella_oxytoca_CAV1335__.RAST.CDS.3931 | -
Amylomaltase (maltopentaose) | Maltose + maltopentaose → D-glucose + Maltohexaose | cytoplasm | 2.4.1.25 | Klebsiella_oxytoca_CAV1335__.RAST.CDS.3931 | -
Amylomaltase (maltohexaose) | Maltose + Maltohexaose → D-glucose + maltoheptaose | cytoplasm | 2.4.1.25 | Klebsiella_oxytoca_CAV1335__.RAST.CDS.3931 | -
Maltodextrin phosphorylase (maltoheptaose) | maltoheptaose + phosphate ⇌ D-Glucose 1-phosphate + Maltohexaose | cytoplasm | 2.4.1.1 | Klebsiella_oxytoca_CAV1335__.RAST.CDS.3930 | -
Maltodextrin phosphorylase (maltopentaose) | maltopentaose + phosphate ⇌ D-Glucose 1-phosphate + Maltotetraose | cytoplasm | 2.4.1.1 | Klebsiella_oxytoca_CAV1335__.RAST.CDS.3930 | -
Maltodextrin phosphorylase (maltohexaose) | Maltohexaose + phosphate ⇌ D-Glucose 1-phosphate + maltopentaose | cytoplasm | 2.4.1.1 | Klebsiella_oxytoca_CAV1335__.RAST.CDS.3930 | -
Alpha-Glucosidase | H2O + Maltose → 2 D-glucose | cytoplasm | 3.2.1.20 | Klebsiella_oxytoca_CAV1335__.RAST.CDS.1603 or Klebsiella_oxytoca_CAV1335__.RAST.CDS.2299 | -
maltose O-acetyltransferase | Acetyl-CoA + Maltose ⇌ Acetyl-maltose + CoA | cytoplasm | 2.3.1.79 | Klebsiella_oxytoca_CAV1335__.RAST.CDS.2171 | -
Alpha, Alpha-Trehalase | H2O + Trehalose → 2 D-glucose | cytoplasm | 3.2.1.28 | Klebsiella_oxytoca_CAV1335__.RAST.CDS.6070 or Klebsiella_oxytoca_CAV1335__.RAST.CDS.3817 | -
glycogen synthase (ADPGlc) | ADP alpha-D-glucoside(2-) → ADP + Glycogen + H+ | cytoplasm | 2.4.1.21 | Klebsiella_oxytoca_CAV1335__.RAST.CDS.3919 | -
glycogen phosphorylase | Glycogen + phosphate → D-Glucose 1-phosphate | cytoplasm | - | Klebsiella_oxytoca_CAV1335__.RAST.CDS.3930 or Klebsiella_oxytoca_CAV1335__.RAST.CDS.3920 | -
maltose-6-phosphate hydrolase | H2O + Maltose 6-phosphate → D-Glucose 6-phosphate + D-glucose | cytoplasm | 3.2.1.122 | Klebsiella_oxytoca_CAV1335__.RAST.CDS.3588 or Klebsiella_oxytoca_CAV1335__.RAST.CDS.3658 or Klebsiella_oxytoca_CAV1335__.RAST.CDS.5679 | -
UDPglucose Pyrophosphohydrolase | H2O + UDPglucose → D-Glucose 1-phosphate + 2 H+ + UMP | cytoplasm | 3.6.1.45, 3.6.1.8, 3.6.1.9 | Klebsiella_oxytoca_CAV1335__.RAST.CDS.2150 | -

Subsystem: Starch and sucrose metabolism